phosphatidylserine and phosphatidylethanolamine biosynthesis I

Organism: Capsicum annuum
Source: CannuumCyc enzyme list, placed on PMN pathways by enzyme name (computationally predicted pathway/genome database)

Steps:
1. a CDP-diacylglycerol + L-serine => CMP + a phosphatidylserine + H+ (EC 2.7.8.8; PHOSPHASERSYN-RXN)
   enzyme: phosphatidylserine synthase, encoded by CA11g00160, CA05g07940
2. a phosphatidylserine + H+ => a phosphatidylethanolamine + CO2 (EC 4.1.1.65; PHOSPHASERDECARB-RXN)
   enzyme: phosphatidylserine decarboxylase, encoded by CA08g15450

Genes (3): CA11g00160, CA05g07940, CA08g15450

Identifier: PWY-5669
Pathway class: Phosphatidylethanolamine Biosynthesis; Phosphatidylserine Biosynthesis
Linked pathways: glycerone phosphate -> glycolysis I (from glucose 6-phosphate); a CDP-diacylglycerol -> CDP-diacylglycerol biosynthesis I
Evidence in the reference record: experimental

Summary (from the reference record of this pathway):
Phospholipids are the major structural components of biological membranes in plants, animals, and yeasts. In plants, phospholipids predominate extra-chloroplast membranes including the plasma membrane, mitochondria membrane, endoplasmic reticulum, and microsomal membrane, with phosphatidylcholine and phosphatidylethanolamine being the major constituents. Phospholipids are mostly synthesized in the endoplasmic reticulum membrane. Once synthesized, they are transported to other phospholipid containing membranes. There are at least three different pathways contribute to phosphatidylethanolamine biosynthesis, the decarboxylation pathway (depicted here), the phosphoethanolamine transfer pathway (phosphatidylethanolamine biosynthesis II), and the base (head group) exchange reaction (an L-1-phosphatidylethanolamine + L-serine → a 3-O-sn-phosphatidyl-L-serine + ethanolamine). The phosphoethanolamine transfer pathway (phosphatidylethanolamine biosynthesis II) is believed to be the major pathway in phosphatidylserine biosynthesis.
